Coenzyme metabolism > phylloquinone biosynthesis
Phyllostachys edulis, MapMan bin assignment (PLAZA 5.0)

Identifier: 7.14
Parent bin: Coenzyme metabolism
Child terms with annotated genes: Coenzyme metabolism > phylloquinone biosynthesis > salvage phytyl-diphosphate biosynthesis (1); Coenzyme metabolism > phylloquinone biosynthesis > isochorismate synthase (ICS) (3); Coenzyme metabolism > phylloquinone biosynthesis > multifunctional phylloquinone biosynthesis protein (PHYLLO) (1); Coenzyme metabolism > phylloquinone biosynthesis > 2-succinylbenzoate:CoA ligase (MenE) (1); Coenzyme metabolism > phylloquinone biosynthesis > 1,4-dihydroxy-2-naphthoyl-CoA synthase (MenB/DHNS) (1); Coenzyme metabolism > phylloquinone biosynthesis > 1,4-dihydroxy-2-naphthoyl-CoA thioesterase (MenH/DHNAT) (5); Coenzyme metabolism > phylloquinone biosynthesis > 1,4-dihydroxy-2-naphtoate-phytyltransferase (MenA/ABC4) (2); Coenzyme metabolism > phylloquinone biosynthesis > 2-phytyl-1,4-naphthoquinone methyltransferase (MenG) (1)

Coenzyme metabolism > phylloquinone biosynthesis > salvage phytyl-diphosphate biosynthesis (1):
- PH02Gene18792

Coenzyme metabolism > phylloquinone biosynthesis > isochorismate synthase (ICS) (3):
- PH02Gene27719
- PH02Gene49619
- PH02Gene46579

Coenzyme metabolism > phylloquinone biosynthesis > multifunctional phylloquinone biosynthesis protein (PHYLLO) (1):
- PH02Gene25987

Coenzyme metabolism > phylloquinone biosynthesis > 2-succinylbenzoate:CoA ligase (MenE) (1):
PH02Gene10128

Coenzyme metabolism > phylloquinone biosynthesis > 1,4-dihydroxy-2-naphthoyl-CoA synthase (MenB/DHNS) (1):
- PH02Gene40963

Coenzyme metabolism > phylloquinone biosynthesis > 1,4-dihydroxy-2-naphthoyl-CoA thioesterase (MenH/DHNAT) (5):
- PH02Gene04309
- PH02Gene24535
- PH02Gene43710
- PH02Gene39835
- PH02Gene35911

Coenzyme metabolism > phylloquinone biosynthesis > 1,4-dihydroxy-2-naphtoate-phytyltransferase (MenA/ABC4) (2):
- PH02Gene05454
- PH02Gene15275

Coenzyme metabolism > phylloquinone biosynthesis > 2-phytyl-1,4-naphthoquinone methyltransferase (MenG) (1):
- PH02Gene32166
